Organism: Neisseria weaveri. Proteins placed by automatic annotation (unreviewed entries).

Sub-pathway: prephenate from chorismate
Step 1 of 1: chorismate mutase (EC 5.4.99.5); prephenate dehydratase (EC 4.2.1.51). Genes: pheA (NCTC12742_00584, A0A3S4Z2W2)
  chorismate = prephenate [RHEA:13897]
  prephenate + H(+) = 3-phenylpyruvate + CO2 + H2O [RHEA:21648]

Pathway: prephenate biosynthesis (metabolic intermediate biosynthesis) in Neisseria weaveri.
